Hyaluronan biosynthesis in Camarhynchus parvulus

Class: Glycan biosynthesis. Proteins placed by automatic annotation (unreviewed entries).

Member: hyaluronan synthase (EC 2.4.1.212). Genes: HAS2 (A0A8C3M7T1)
  N-acetyl-beta-D-glucosaminyl-(1->4)-[hyaluronan](n) + UDP-alpha-D-glucuronate = [hyaluronan](n+1) + UDP + H(+) [RHEA:12528]
  [hyaluronan](n) + UDP-N-acetyl-alpha-D-glucosamine = N-acetyl-beta-D-glucosaminyl-(1->4)-[hyaluronan](n) + UDP + H(+) [RHEA:20465]
